NAD(+) biosynthesis in Mangrovimonas yunxiaonensis

Class: Cofactor biosynthesis. Proteins placed by automatic annotation (unreviewed entries).

Sub-pathway: quinolinate from L-kynurenine
Step 1 of 3: kynurenine 3-monooxygenase (EC 1.14.13.9). Genes: kmo (IA57_07975, A0A084TI74)
  L-kynurenine + NADPH + O2 + H(+) = 3-hydroxy-L-kynurenine + NADP(+) + H2O [RHEA:20545]
Step 2 of 3: kynureninase (EC 3.7.1.3). Genes: kynU (IA57_07980, A0A084TI75)
  3-hydroxy-L-kynurenine + H2O = 3-hydroxyanthranilate + L-alanine + H(+) [RHEA:25143]
  L-kynurenine + H2O = anthranilate + L-alanine + H(+) [RHEA:16813]
Step 3 of 3: 3-hydroxyanthranilate 3,4-dioxygenase (EC 1.13.11.6). Genes: nbaC (IA57_07955, A0A084TI70)
  3-hydroxyanthranilate + O2 = (2Z,4Z)-2-amino-3-carboxymuconate 6-semialdehyde [RHEA:17953]

Sub-pathway: quinolinate from iminoaspartate
Step 1 of 1: quinolinate synthase (EC 2.5.1.72). Genes: nadA (IA57_08710, A0A084TIK9)
  iminosuccinate + dihydroxyacetone phosphate = quinolinate + phosphate + 2 H2O + H(+) [RHEA:25888]

Sub-pathway: nicotinate D-ribonucleotide from quinolinate
Step 1 of 1: nicotinate-nucleotide diphosphorylase (carboxylating) (EC 2.4.2.19). Genes: IA57_10125 (A0A084TJB3)
  nicotinate beta-D-ribonucleotide + CO2 + diphosphate = quinolinate + 5-phospho-alpha-D-ribose 1-diphosphate + 2 H(+) [RHEA:12733]

Sub-pathway: deamido-NAD(+) from nicotinate D-ribonucleotide
Step 1 of 1: nicotinate-nucleotide adenylyltransferase (EC 2.7.7.18). Genes: nadD (IA57_06060, A0A084TL03)
  nicotinate beta-D-ribonucleotide + ATP + H(+) = deamido-NAD(+) + diphosphate [RHEA:22860]

Sub-pathway: NAD(+) from deamido-NAD(+) (ammonia route)
Step 1 of 1: NAD(+) synthase (EC 6.3.1.5). Genes: IA57_02470 (A0A084TM22)
  deamido-NAD(+) + NH4(+) + ATP = AMP + diphosphate + NAD(+) + H(+) [RHEA:21188]
